A KEGG organism pathway
Organism: Neoehrlichia mikurensis (Prokaryotes > Bacteria > Alphaproteobacteria > Neoehrlichia)
The steps and any description are KEGG's general ones. This genome's genes are matched to them by orthology.

Reactions
  Ammonia => L-Glutamine. ATP + L-Glutamate + Ammonia <=> ADP + Orthophosphate + L-Glutamine (R00253, EC 6.3.1.2). Catalysed by glutamine synthetase: glnA (LUA81_02245), LUA81_02825.
  L-Glutamate <=> Ammonia. L-Glutamate + NAD+ + H2O <=> 2-Oxoglutarate + Ammonia + NADH + H+ (R00243, EC 1.4.1.2). Catalysed by glutamate dehydrogenase: LUA81_03700.

This pathway is Nitrogen metabolism - Neoehrlichia mikurensis.
KEGG pathway nmik00910
Class: Metabolism > Energy metabolism

The biological process of the nitrogen cycle is a complex interplay among different microorganisms catalyzing different reactions, where nitrogen is found in various oxidation states ranging from +5 in nitrate to -3 in ammonia. The core nitrogen cycle involves four reduction pathways and two oxidation pathways. Nitrogen fixation is the process of reducing atmospheric molecular nitrogen to ammonia, a biologically useful reduced form incorporated into amino acids and other vital compounds. The ability of fixing atmospheric nitrogen by the nitrogenase enzyme complex is present in restricted prokaryotes (diazotrophs). The other reduction pathways are assimilatory nitrate reduction and dissimilatory nitrate reduction both for conversion to ammonia, and denitrification. Denitrification is a respiration in which nitrate or nitrite is reduced as a terminal electron acceptor under low oxygen or anoxic conditions, producing gaseous nitrogen compounds (N2, NO and N2O) to the atmosphere. The two oxidation pathways are nitrification and anaerobic ammonium oxidation (anammox). Nitrification is the oxidation of ammonia (NH3) with oxygen into nitrite followed by the oxidation of nitrite into nitrate. The first step is performed by ammonia-oxidizing microorganisms (e.g., Nitrosomonas and Nitrosococcus) and the second step by nitrite-oxidizing microorganisms (e.g., Nitrobacter). Anammox is a biochemical process of oxidizing ammonium (NH4+) into dinitrogen gas (N2) using nitrite as an electron acceptor. It occurs in the anammoxosome, a membrane bound compartment inside the cytoplasm, of anammox bacteria (e.g., Planctomycetes).
